One subsystem of Gut microbiome atlas model msp_1131, a genome-scale metabolic model of unclassified Eggerthella (metagenomic species pangenome msp_1131): 11 reactions.
The model file names no subsystems; reactions are grouped by the subsystem or pathway that their identifiers have in BiGG, VMH, KEGG or MetaCyc, so a group may be only a fragment of its pathway.

- ATP + D-Ribose -> ADP + ribose-5-phosphate in the cytosol. ATP:D-ribose 5-phosphotransferase (EC 2.7.1.15), no gene assigned.
- ATP + ribose-5-phosphate -> AMP + PRPP in the cytosol. ATP:D-ribose-5-phosphate pyrophosphotransferase (EC 2.7.6.1), no gene assigned.
- ribose-5-phosphate <-> D-Ribulose5-phosphate in the cytosol. D-Ribose-5-phosphate ketol-isomerase (EC 5.3.1.6), no gene assigned.
- D-Ribulose5-phosphate <-> D-Xylulose5-phosphate in the cytosol. D-Ribulose-5-phosphate 3-epimerase (EC 5.1.3.1), no gene assigned.
- Ribose 1-phosphate <-> ribose-5-phosphate in the cytosol. D-Ribose 1,5-phosphomutase (EC 5.4.2.2, 5.4.2.7), no gene assigned.
- NAD + beta-D-Glucose <-> NADH + H+ + Gluconolactone in the cytosol. beta-D-Glucose:NAD+ 1-oxoreductase (EC 1.1.1.47), no gene assigned.
- NADP + beta-D-Glucose <-> NADPH + H+ + Gluconolactone in the cytosol. beta-D-Glucose:NADP+ 1-oxoreductase (EC 1.1.1.47), no gene assigned.
- Glyceraldehyde3-phosphate + Sedoheptulose7-phosphate -> ribose-5-phosphate + D-Xylulose5-phosphate in the cytosol. Sedoheptulose-7-phosphate:D-glyceraldehyde-3-phosphate (EC 2.2.1.1), no gene assigned.
- Glyceraldehyde3-phosphate + Sedoheptulose7-phosphate <-> D-fructose-6-phosphate + D-Erythrose4-phosphate in the cytosol. Sedoheptulose-7-phosphate:D-glyceraldehyde-3-phosphate (EC 2.2.1.2), no gene assigned.
- ADP + deoxyribose-5-phosphate <-> ATP + Thyminose in the cytosol. Deoxyribokinase (EC 2.7.1.15), no gene assigned.
- H2O + D-Glyceraldehyde + Oxidizedferredoxin <-> H+ + Glycerate + Reducedferredoxin in the cytosol. glyceraldehyde ferredoxin oxidoreductase (EC 1.2.7.5), no gene assigned.

Subsystem: Pentose phosphate pathway